AGORA2 Stenotrophomonas maltophilia ATCC 19867: Sphingolipid metabolism
Organism: Stenotrophomonas maltophilia ATCC 19867
7 reactions and 4 genes.

1. N-Acetyl-D-galactosaminyl-(N-acetylneuraminyl)-D-galactosyl-D-glucosylceramide Hydrolase
   N-Acetyl-D-galactosaminyl-1,4-beta-N-acetylneuraminyl-2,3-alpha-D- galactosyl-1,4-beta-D-glucosylceramide + Water <=> N-acetylneuraminate + GA2  (cytosol)
   Genes: G370_RS01000000120765 or G370_RS0120210 or G370_RS0120210 [WP_019662210.1]

2. (N-Acetylneuraminyl)-D-galactosyl-D-glucosylceramide hydrolase
   beta-D-Galactosyl-1,4-beta-D-glucosylceramide + N-acetylneuraminate <=> alpha-N-acetylneuraminosyl-(2->3)-beta-D-galactosyl-(1->4)-beta-D-glucosylceramide(1-) + Water  (cytosol)
   Genes: G370_RS0120210 or G370_RS0120210 [WP_019662210.1] or G370_RS01000000120765

3. Phosphatidate Phosphatase, EC 3.1.3.4
   ceramide 1-phosphate(2-) + Water => N-acylsphingosine + hydrogenphosphate  (cytosol)
   Genes: otsB [WP_010481547.1]

4. CMP-2-aminoethylphosphonate: N-Acylsphingosine 2-aminoethylphosphonate transferase
   CMP-2-aminoethylphosphonate + N-acylsphingosine <=> CMP + Ceramide ciliatine + 2 proton  (cytosol)
   Genes: G370_RS0111760 [WP_019660774.1]

5. Phosphatidate Phosphatase, EC 3.1.3.4
   Water + sphingosine 1-phosphate(1-) => hydrogenphosphate + sphingosine(1+)  (cytosol)
   Genes: otsB [WP_010481547.1]

6. Sialidase, Cytosol (Neu2)
   N-acetylneuraminosyl-D-galactosyl-N-acetyl-D-galactosaminyl-(N-acetylneuraminosyl)-D-galactosyl-D-glucosylceramide dianion + Water => N-acetylneuraminate + ganglioside GM1  (cytosol)
   Genes: G370_RS0120210 or G370_RS0120210 [WP_019662210.1] or G370_RS01000000120765

7. 3-Sn-Phosphatidate Phosphohydrolase Sphingolipid Metabolism, EC 3.1.3.4
   Water + (2S,3R)-2-azaniumyl-3-hydroxyoctadecyl phosphate => hydrogenphosphate + sphinganine(1+)  (cytosol)
   Genes: otsB [WP_010481547.1]

Genes: G370_RS01000000120765, G370_RS0120210, G370_RS0111760, otsB